EMBL GEMs Tepidanaerobacter syntrophicus JL: Carbohydrates and related molecules
Organism: Tepidanaerobacter syntrophicus JL
4 reactions and 3 genes.
The model file names no subsystems; reactions are grouped by the subsystem or pathway that their identifiers have in BiGG, VMH, KEGG or MetaCyc, so a group may be only a fragment of its pathway.

- 2 Glyoxylate + H+ -> CO2 + 2 Hydroxy 3 oxopropanoate in the cytosol. Glyoxalate carboligase (EC 4.1.1.47), no gene assigned.
- (R)-Glycerate + NAD+ <-> H+ + NADH + 2 Hydroxy 3 oxopropanoate in the cytosol. 2 hydroxy 3 oxopropionate reductase  NAD (EC 1.1.1, 1.1.1.60), encoded by WP_059032377.1.
- Beta D glucose 6 phosphate <-> Beta D Glucose 1 phosphate in the cytosol. B phosphoglucomutase (EC 5.4.2.6), encoded by WP_083497651.1.
- H2O + Salicin 6-phosphate -> D-Glucose 6-phosphate + 2 Hydroxymethyl phenol in the cytosol. Salicin 6 phosphate glucohydrolase (EC 3.2.1.86), encoded by WP_059032991.1.

Genes: WP_059032377.1, WP_083497651.1, WP_059032991.1